seleno-amino acid biosynthesis (plants) in Corynebacterium pseudopelargi
Subsystem of Corynebacterium-Pseudopelargi (paromita98/RECONSTRUCTION-OF-GENOME-SCALE-METABOLIC-MODEL), a genome-scale metabolic model of Corynebacterium pseudopelargi. It holds 15 reactions and 4 genes.

reaction | equation | compartment | EC | gene rule | PMID
rxn00423_c0: acetyl-CoA:L-serine O-acetyltransferase | Acetyl-CoA + L-Serine => CoA + O-Acetyl-L-serine | cytosol | 2.3.1.30 | - | -
rxn00649_c0: O3-acetyl-L-serine:hydrogen-sulfide 2-amino-2-carboxyethyltransferase | O-Acetyl-L-serine + H2S => Acetate + L-Cysteine | cytosol | 2.5.1.47 | NZ_CP033898_1_444458_443538 | -
rxn02246_c0: O3-Acetyl-L-serine acetate-lyase (adding hydrogen sulfide) | O-Acetyl-L-serine + H2S2O3 <=> H+ + Acetate + S-sulfocysteine | cytosol | 2.5.1.47 | NZ_CP033898_1_444458_443538 | -
rxn09886_c0: cysteine synthase (Selenide) | O-Acetyl-L-serine + Selenide <=> H+ + Acetate + L-Selenocysteine | cytosol | 2.5.1.47 | NZ_CP033898_1_444458_443538 | -
rxn00566_c0: L-Cysteine hydrogen-sulfide-lyase (deaminating; pyruvate-forming) | H2O + L-Cysteine => H+ + Pyruvate + NH3 + H2S | cytosol | 4.4.1.1, 4.2.1.15 | NZ_CP033898_1_538592_539713 | -
rxn01735_c0: L-Cystine L-Cysteine-lyase (deaminating) | H2O + L-Cystine <=> Pyruvate + NH3 + Thiocysteine | cytosol | 4.4.1.1, 4.2.1.15 | NZ_CP033898_1_538592_539713 | -
rxn02571_c0: O3-Acetyl-L-serine acetate-lyase (adding hydrogen sulfide) | O-Acetyl-L-serine + Selenide => H+ + Acetate + Selenocysteine | cytosol | 2.5.1.47 | NZ_CP033898_1_444458_443538 | -
rxn05733_c0: O3-acetyl-L-serine:thiosulfate 2-amino-2-carboxyethyltransferase (reducing, L-cysteine-forming) | O-Acetyl-L-serine + H2S2O3 + trdrd => H+ + Acetate + L-Cysteine + Sulfite + trdox | cytosol | 2.5.1.49 | NZ_CP033898_1_1880594_1881892 or NZ_CP033898_1_444458_443538 | -
rxn00950_c0: Cystathionine L-homocysteine-lyase (deaminating) | H2O + Cystathionine => Pyruvate + NH3 + Homocysteine | cytosol | 4.4.1.13, 4.4.1.6, 4.4.1.8 | - | -
rxn03052_c0: 5-Methyltetrahydropteroyltri-L-glutamate:L-homocysteine S-methyltransferase | Homocysteine + 5-Methyltetrahydropteroyltri-L-glutamate => L-Methionine + Tetrahydropteroyltri-L-glutamate | cytosol | 2.1.1.14 | - | -
rxn16206_c0: 5-methyltetrahydropteroyltri-L-glutamate:L-selenohomocysteine Se-methyltransferase | 5-Methyltetrahydropteroyltri-L-glutamate + Selenohomocysteine <=> Tetrahydropteroyltri-L-glutamate + Selenomethionine | cytosol | 2.1.1.13 | NZ_CP033898_1_1194821_1198399 | -
rxn03379_c0: Selenocystathionine L-homocysteine-lyase (deaminating) | H2O + Selenocystathionine => Pyruvate + NH3 + Selenohomocysteine | cytosol | 4.4.1.13, 4.4.1.6, 4.4.1.8 | - | -
rxn06282_c0: S-Alkyl-L-cysteine alkylthiol-lyase (deaminating) | H2O + H+ + S-Alkyl-L-cysteine => Pyruvate + NH3 + Alkyl thiol | cytosol | 4.4.1.13, 4.4.1.6, 4.4.1.8 | - | -
rxn06404_c0: RS-CH2-CH(NH3+)COO- thiol-lyase (deaminating) | H2O + H+ + S-Aryl-L-cysteine => Pyruvate + NH3 + RSH | cytosol | 4.4.1.13, 4.4.1.6, 4.4.1.8 | - | -
rxn15166_c0: L-cystathionine L-homocysteine-lyase (deaminating; pyruvate-forming) | H2O + (2R)-2-azaniumyl-4-{[(2R)-2-azaniumyl-2-carboxylatoethyl]sulfanyl}butanoate => Pyruvate + NH3 + Homocysteine | cytosol | 4.4.1.13, 4.4.1.6, 4.4.1.8 | - | -